Protoheme biosynthesis in Methylobacterium symbioticum

Class: Porphyrin-containing compound metabolism. Proteins placed by automatic annotation (unreviewed entries).

Sub-pathway: protoheme from protoporphyrin-IX
Step 1 of 1: protoporphyrin ferrochelatase (EC 4.98.1.1); coproporphyrin ferrochelatase (EC 4.99.1.9). Genes: hemH (MET9862_02085, A0A509EE60)
  heme b + 2 H(+) = protoporphyrin IX + Fe(2+) [RHEA:22584]
  Fe-coproporphyrin III + 2 H(+) = coproporphyrin III + Fe(2+) [RHEA:49572]
